Redox homeostasis > singlet oxygen-induced signalling > regulatory protein (MBS)
Spirodela polyrhiza, MapMan bin assignment (MapMan store resource 545)

Identifier: 10.8.4
Parent bin: Redox homeostasis > singlet oxygen-induced signalling

Genes assigned to this bin (1):
- spipo11g0000400
